# Lysine degradation - Urechidicola croceus
KEGG pathway lul00310
Organism: Urechidicola croceus (Prokaryotes > Bacteria > Bacteroidota > Urechidicola)
The steps and any description are KEGG's general ones. This genome's genes are matched to them by orthology.
Only part of this genome's gene assignments is listed here.
Class: Metabolism > Amino acid metabolism

Reactions:
Acetoacetyl-CoA => Acetyl-CoA. 2 Acetyl-CoA <=> CoA + Acetoacetyl-CoA (R00238, EC 2.3.1.9). Catalysed by acetyl-CoA C-acetyltransferase: LPB138_04980.
[Dihydrolipoyllysine-residue succinyltransferase] S-glutaryldihydrolipoyllysine => Glutaryl-CoA. Glutaryl-CoA + Enzyme N6-(dihydrolipoyl)lysine <=> CoA + [Dihydrolipoyllysine-residue succinyltransferase] S-glutaryldihydrolipoyllysine (R02571, EC 2.3.1.61). Catalysed by 2-oxoglutarate dehydrogenase E2 component (dihydrolipoamide succinyltransferase): LPB138_12285.
Enzyme N6-(dihydrolipoyl)lysine => Enzyme N6-(lipoyl)lysine. Enzyme N6-(dihydrolipoyl)lysine + NAD+ <=> Enzyme N6-(lipoyl)lysine + NADH + H+ (R07618, EC 1.8.1.4). Catalysed by dihydrolipoyl dehydrogenase: LPB138_04785, LPB138_13175.
4-Trimethylammoniobutanal => 4-Trimethylammoniobutanoate. 4-Trimethylammoniobutanal + NAD+ + H2O <=> 4-Trimethylammoniobutanoate + NADH + H+ (R03283, EC 1.2.1.3). Catalysed by aldehyde dehydrogenase (NAD+): LPB138_01725.
